One subsystem of AGORA2 Lactobacillus salivarius ERR2221301, a genome-scale metabolic model of Lactobacillus salivarius ERR2221301, version 2.01: 19 reactions and 2 genes.
Reactions are grouped by the subsystem they have in other AGORA2 strains.

- chorismate => 4-hydroxybenzoate + Pyruvate in the cytoplasm. Chorismate pyruvate lyase (EC 4.1.3.40), no gene assigned. MetaNetX MNXR1161.
- 4-hydroxybenzoate + all-trans-Octaprenyl diphosphate => 3-Octaprenyl-4-hydroxybenzoate + Diphosphate in the cytoplasm. Hydroxybenzoate octaprenyltransferase (EC 2.5.1.39), no gene assigned. MetaNetX MNXR55621.
- 3-Octaprenyl-4-hydroxybenzoate + proton => 2-Octaprenylphenol + Carbon dioxide in the cytoplasm. Octaprenyl-hydroxybenzoate decarboxylase (EC 4.1.1.-), no gene assigned. MetaNetX MNXR3978.
- 2-Octaprenylphenol + 2 ATP + 3 Water + Nicotinamide adenine dinucleotide => 2-Octaprenyl-6-hydroxyphenol + 2 ADP + 3 proton + Nicotinamide adenine dinucleotide - reduced + 2 hydrogenphosphate in the cytoplasm. 2-Octaprenylphenol hydroxylase (anaerobic), no gene assigned. MetaNetX MNXR3981.
- 2-Octaprenyl-6-hydroxyphenol + S-Adenosyl-L-methionine => 2-Octaprenyl-6-methoxyphenol + S-Adenosyl-L-homocysteine + proton in the cytoplasm. 2-octaprenyl-6-hydroxyphenol methylase (EC 2.1.1.222, 2.1.1.64), no gene assigned. MetaNetX MNXR3953.
- 2-Octaprenyl-6-methoxyphenol + 2 ATP + 3 Water + Nicotinamide adenine dinucleotide => 2-Octaprenyl-6-methoxy-1,4-benzoquinol + 2 ADP + 3 proton + Nicotinamide adenine dinucleotide - reduced + 2 hydrogenphosphate in the cytoplasm. 2-octaprenyl-6-methoxyphenol hydroxylase (anaerobic) (EC 1.14.13.-), no gene assigned.
- 2-Octaprenyl-6-methoxy-1,4-benzoquinol + S-Adenosyl-L-methionine => 2-Octaprenyl-3-methyl-6-methoxy- 1,4-benzoquinol + S-Adenosyl-L-homocysteine + proton in the cytoplasm. 2-Octaprenyl-6-methoxy-benzoquinol methylase (EC 2.1.1.201), no gene assigned. MetaNetX MNXR69584.
- 2-Octaprenyl-3-methyl-6-methoxy- 1,4-benzoquinol + 2 ATP + 3 Water + Nicotinamide adenine dinucleotide => 2-Octaprenyl-3-methyl-5-hydroxy-6-methoxy-1,4-benzoquinol + 2 ADP + 3 proton + Nicotinamide adenine dinucleotide - reduced + 2 hydrogenphosphate in the cytoplasm. 2-Octaprenyl-3-methyl-6-methoxy-1,4-benzoquinol hydroxylase (anaerobic) (EC 1.14.13.-), no gene assigned. MetaNetX MNXR69587.
- 2-Octaprenyl-3-methyl-5-hydroxy-6-methoxy-1,4-benzoquinol + S-Adenosyl-L-methionine => S-Adenosyl-L-homocysteine + proton + Ubiquinol-8 in the cytoplasm. 3-Dimethylubiquinonol 3-methyltransferase (EC 2.1.1.64), no gene assigned. MetaNetX MNXR1632.
- S-Adenosyl-L-homocysteine + proton + Menaquinone 7 => 2-Demethylmenaquinone 7 + S-Adenosyl-L-methionine in the cytoplasm. S-adenosylmethione:2-demthylmenaquinone methyltransferase (menaquinone 7), reversed (EC 2.1.1.163), no gene assigned. MetaNetX MNXR81103.
- 2-Demethylmenaquinone 7 + Carbon dioxide + Nicotinamide adenine dinucleotide - reduced + Diphosphate => 1,4-Dihydroxy-2-naphthoate + all-trans-Heptaprenyl diphosphate + Nicotinamide adenine dinucleotide in the cytoplasm. 1,4-dihydroxy-2-naphthoate polyprenyltransferase (EC 2.5.1.74), no gene assigned. MetaNetX MNXR79883.
- 1,4-Dihydroxy-2-naphthoate + proton + all-trans-Octaprenyl diphosphate => 2-Demethylmenaquinol 8 + Carbon dioxide + Diphosphate in the cytoplasm. 1,4-dihydroxy-2-naphthoate octaprenyltransferase (EC 2.5.1.74), no gene assigned. MetaNetX MNXR55224.
- 2-Demethylmenaquinone 8 + S-Adenosyl-L-methionine => S-Adenosyl-L-homocysteine + proton + Menaquinone 8 in the cytoplasm. S-adenosylmethione:2-demthylmenaquinone methyltransferase (menaquinone 8), no gene assigned.
- 2-Oxoglutarate + proton + Isochorismate <=> 2-Succinyl-6-hydroxy-2,4-cyclohexadiene-1-carboxylate + Carbon dioxide + Pyruvate in the cytoplasm. 2 succinyl 6 hydroxy 2 4 cyclohexadiene 1 carboxylate synthase (EC 4.2.99.20, 2.2.1.9), no gene assigned. MetaNetX MNXR27537.
- 2-Succinyl-6-hydroxy-2,4-cyclohexadiene-1-carboxylate => Water + o-Succinylbenzoate in the cytoplasm. O-succinylbenzoate-CoA synthase (EC 4.2.1.-), no gene assigned. MetaNetX MNXR4945.
- ATP + Coenzyme A + o-Succinylbenzoate => AMP + Diphosphate + O-Succinylbenzoyl-CoA in the cytoplasm. o-succinylbenzoate-CoA ligase (EC 6.2.1.26), encoded by ERR2221301.contigs.RAST.CDS.547. MetaNetX MNXR4944.
- proton + O-Succinylbenzoyl-CoA => 1,4-Dihydroxy-2-naphthoyl-CoA + Water in the cytoplasm. 1,4-dihydroxy-2-naphthoyl-CoA synthase, encoded by ERR2221301.contigs.RAST.CDS.546.
- O-Succinylbenzoyl-CoA => Coenzyme A + 1,4-Dihydroxy-2-naphthoate in the cytoplasm. naphthoate synthase (EC 4.1.3.36), encoded by ERR2221301.contigs.RAST.CDS.546. MetaNetX MNXR3857.
- chorismate => Isochorismate in the cytoplasm. Isochorismate Synthase, no gene assigned.

Genes: ERR2221301.contigs.RAST.CDS.546, ERR2221301.contigs.RAST.CDS.547

Subsystem: Ubiquinone and other terpenoid-quinone biosynthesis